Amino acid metabolism > biosynthesis > aspartate family > aspartate-derived amino acids > isoleucine > methionine gamma-lyase
Avicennia marina, MapMan bin assignment (PLAZA 5.0)

Identifier: 4.1.2.2.8.2
Parent bin: Amino acid metabolism > biosynthesis > aspartate family > aspartate-derived amino acids > isoleucine

Genes assigned to this bin (1):
- MSTRG.13714
